Protein biosynthesis > ribosome biogenesis > large ribosomal subunit (LSU) > LSU proteome > component RPL12
Saccharum spontaneum, MapMan bin assignment (PLAZA 5.0)

Identifier: 17.1.2.1.12
Parent bin: Protein biosynthesis > ribosome biogenesis > large ribosomal subunit (LSU) > LSU proteome

Genes assigned to this bin (10):
- Sspon.04G0005750-1A
- Sspon.04G0005750-2B
- Sspon.04G0005750-2P
- Sspon.04G0005750-3C
- Sspon.04G0005750-4D
- Sspon.05G0026220-1B
- Sspon.05G0026220-2C
- Sspon.05G0026220-3D
- Sspon.05G0031720-1C
- Sspon.05G0031720-2D
